# Glyoxylate and dicarboxylate metabolism - Ruminiclostridium cellulolyticum
KEGG pathway cce00630
Organism: Ruminiclostridium cellulolyticum (Prokaryotes > Bacteria > Clostridia > Ruminiclostridium)
Derived from the reference map by orthology, which does not show that the pathway is active here.
Class: Metabolism > Carbohydrate metabolism

Reactions
- 2-Phosphoglycolate => Glycolate. 2-Phosphoglycolate + H2O <=> Glycolate + Orthophosphate (R01334, EC 3.1.3.18). Catalysed by phosphoglycolate phosphatase: Ccel_2097.
- Glycine => L-Serine. 5,10-Methylenetetrahydrofolate + Glycine + H2O <=> Tetrahydrofolate + L-Serine (R00945, EC 2.1.2.1). Catalysed by glycine hydroxymethyltransferase: Ccel_1680.
- Hydroxypyruvate => D-Glycerate. D-Glycerate + NAD+ <=> Hydroxypyruvate + NADH + H+ (R01388, EC 1.1.1.29). Catalysed by glycerate dehydrogenase: Ccel_3425.
- Acetyl-CoA + Oxaloacetate <=> Citrate. Citrate + CoA <=> Acetyl-CoA + H2O + Oxaloacetate (R00351, EC 2.3.3.1, 2.3.3.5). Catalysed by citrate synthase: Ccel_2571.
- Citrate <=> cis-Aconitate. Citrate <=> cis-Aconitate + H2O (R01325, EC 4.2.1.3). Catalysed by aconitate hydratase: Ccel_2176.
- cis-Aconitate <=> Isocitrate. Isocitrate <=> cis-Aconitate + H2O (R01900, EC 4.2.1.3). Catalysed by aconitate hydratase: Ccel_2176.
- Glycolate <=> Glyoxylate. Glycolate + NAD+ <=> Glyoxylate + NADH + H+ (R00717, EC 1.1.1.29). Catalysed by glycerate dehydrogenase: Ccel_3425.
- L-Glutamate => L-Glutamine. ATP + L-Glutamate + Ammonia <=> ADP + Orthophosphate + L-Glutamine (R00253, EC 6.3.1.2). Catalysed by glutamine synthetase: Ccel_0561.
- D-Glycerate => 2-Phospho-D-glycerate. D-Glycerate + ATP <=> 2-Phospho-D-glycerate + ADP (R08572, EC 2.7.1.165). Catalysed by glycerate 2-kinase: Ccel_2611.
- Acetate => Acetyl-CoA. ATP + Acetate + CoA <=> AMP + Diphosphate + Acetyl-CoA (R00235, EC 6.2.1.1). Catalysed by acetyl-CoA synthetase: Ccel_0494, Ccel_1469.
- 4-Hydroxy-2-oxoglutarate <=> Pyruvate + Glyoxylate (R00470, EC 4.1.3.42). Catalysed by 2-dehydro-3-deoxyphosphogluconate aldolase / (4S)-4-hydroxy-2-oxoglutarate aldolase: Ccel_3192, Ccel_1672.
- meso-Tartaric acid <=> 2-Hydroxy-3-oxosuccinate. meso-Tartaric acid + NAD+ <=> 2-Hydroxy-3-oxosuccinate + NADH + H+ (R02545, EC 1.1.1.93). Catalysed by tartrate dehydrogenase/decarboxylase / D-malate dehydrogenase: Ccel_2567.
- (R,R)-Tartaric acid <=> 2-Hydroxy-3-oxosuccinate. (R,R)-Tartaric acid + NAD+ <=> 2-Hydroxy-3-oxosuccinate + NADH + H+ (R06180, EC 1.1.1.93). Catalysed by tartrate dehydrogenase/decarboxylase / D-malate dehydrogenase: Ccel_2567.
